# Folate biosynthesis - Geobacter benzoatilyticus
KEGG pathway gbz00790
Organism: Geobacter benzoatilyticus (Prokaryotes > Bacteria > Thermodesulfobacteriota > Geobacter)
The steps and any description are KEGG's general ones. This genome's genes are matched to them by orthology.
Class: Metabolism > Metabolism of cofactors and vitamins

Tetrahydrofolate biosynthesis, GTP => THF (module M00126, partly present)
Step 1: GTP => Formamidopyrimidine nucleoside triphosphate. GTP + H2O <=> Formamidopyrimidine nucleoside triphosphate (R00428, EC 3.5.4.16). Catalysed by GTP cyclohydrolase IB: JZM60_03350.
Step 2: Formamidopyrimidine nucleoside triphosphate => 2,5-Diaminopyrimidine nucleoside triphosphate. Formamidopyrimidine nucleoside triphosphate + H2O <=> 2,5-Diaminopyrimidine nucleoside triphosphate + Formate (R05046, EC 3.5.4.16). Catalysed by GTP cyclohydrolase IB: JZM60_03350.
Step 3: 2,5-Diaminopyrimidine nucleoside triphosphate <=> 2,5-Diamino-6-(5'-triphosphoryl-3',4'-trihydroxy-2'-oxopentyl)-amino-4-oxopyrimidine (R05048, EC 3.5.4.16). Catalysed by GTP cyclohydrolase IB: JZM60_03350.
Step 4: 2,5-Diamino-6-(5'-triphosphoryl-3',4'-trihydroxy-2'-oxopentyl)-amino-4-oxopyrimidine => 7,8-Dihydroneopterin 3'-triphosphate. 7,8-Dihydroneopterin 3'-triphosphate + H2O <=> 2,5-Diamino-6-(5'-triphosphoryl-3',4'-trihydroxy-2'-oxopentyl)-amino-4-oxopyrimidine (R04639, EC 3.5.4.16). Catalysed by GTP cyclohydrolase IB: JZM60_03350.
Step 5: 7,8-Dihydroneopterin 3'-triphosphate => Dihydroneopterin phosphate. Reaction R04638. No gene is listed for this step.
Step 6: Dihydroneopterin phosphate => 7,8-Dihydroneopterin. Reaction R04621. No gene is listed for this step.
Step 7: 7,8-Dihydroneopterin => 6-(Hydroxymethyl)-7,8-dihydropterin. Reaction R03504. No gene is listed for this step.
Step 8: 6-(Hydroxymethyl)-7,8-dihydropterin => 6-Hydroxymethyl-7,8-dihydropterin diphosphate. ATP + 6-(Hydroxymethyl)-7,8-dihydropterin <=> AMP + 6-Hydroxymethyl-7,8-dihydropterin diphosphate (R03503, EC 2.7.6.3). Catalysed by 2-amino-4-hydroxy-6-hydroxymethyldihydropteridine diphosphokinase: folK (JZM60_08125).
Step 9: From the product of step 7: 6-(Hydroxymethyl)-7,8-dihydropterin => Dihydropteroate. 6-(Hydroxymethyl)-7,8-dihydropterin + 4-Aminobenzoate <=> Dihydropteroate + H2O (R03066, EC 2.5.1.15). Catalysed by dihydropteroate synthase: folP (JZM60_14310).
Step 10: From the product of step 8: 6-Hydroxymethyl-7,8-dihydropterin diphosphate => Dihydropteroate. 6-Hydroxymethyl-7,8-dihydropterin diphosphate + 4-Aminobenzoate <=> Diphosphate + Dihydropteroate (R03067, EC 2.5.1.15). Catalysed by dihydropteroate synthase: folP.
Step 11: Dihydropteroate => Dihydrofolate. ATP + Dihydropteroate + L-Glutamate <=> ADP + Orthophosphate + Dihydrofolate (R02237, EC 6.3.2.12, 6.3.2.17). Catalysed by dihydrofolate synthase / folylpolyglutamate synthase: JZM60_10345.
Step 12: Dihydrofolate <=> Tetrahydrofolate. Tetrahydrofolate + NAD+ <=> Dihydrofolate + NADH + H+ (R00936, EC 1.5.1.3). Catalysed by dihydrofolate reductase: JZM60_02710. Alternatively: Tetrahydrofolate + NADP+ <=> Dihydrofolate + NADPH + H+ (R00939, EC 1.5.1.3). Catalysed by dihydrofolate reductase: JZM60_02710.

PreQ1 biosynthesis, GTP => 7-Aminomethyl-7-deazaguanine (module M00988, partly present)
Step 1: GTP => Formamidopyrimidine nucleoside triphosphate. Reaction R00428 (JZM60_03350), as in step 1 of module M00126.
Step 2: Formamidopyrimidine nucleoside triphosphate => 2,5-Diaminopyrimidine nucleoside triphosphate. Reaction R05046 (JZM60_03350), as in step 2 of module M00126.
Step 3: 2,5-Diaminopyrimidine nucleoside triphosphate => 2,5-Diamino-6-(5'-triphosphoryl-3',4'-trihydroxy-2'-oxopentyl)-amino-4-oxopyrimidine. Reaction R05048 (JZM60_03350), as in step 3 of module M00126.
Step 4: 2,5-Diamino-6-(5'-triphosphoryl-3',4'-trihydroxy-2'-oxopentyl)-amino-4-oxopyrimidine => 7,8-Dihydroneopterin 3'-triphosphate. Reaction R04639 (JZM60_03350), as in step 4 of module M00126.
Step 5: 7,8-Dihydroneopterin 3'-triphosphate => 6-Carboxy-5,6,7,8-tetrahydropterin. 7,8-Dihydroneopterin 3'-triphosphate + H2O <=> 6-Carboxy-5,6,7,8-tetrahydropterin + Acetaldehyde + Triphosphate (R09959, EC 4.1.2.50). Catalysed by 6-pyruvoyltetrahydropterin/6-carboxytetrahydropterin synthase: queD (JZM60_13435).
Step 6: 6-Carboxy-5,6,7,8-tetrahydropterin => 7-Carboxy-7-carbaguanine. 6-Carboxy-5,6,7,8-tetrahydropterin <=> 7-Carboxy-7-carbaguanine + Ammonia (R10002, EC 4.3.99.3). Catalysed by 7-carboxy-7-deazaguanine synthase: JZM60_13440.
Step 7: 7-Carboxy-7-carbaguanine => 7-Cyano-7-carbaguanine. 2 ATP + Ammonia + 7-Carboxy-7-carbaguanine <=> 2 AMP + 2 Diphosphate + 7-Cyano-7-carbaguanine (R09978, EC 6.3.4.20). Catalysed by 7-cyano-7-deazaguanine synthase: queC (JZM60_03355).
Step 8: 7-Cyano-7-carbaguanine => 7-Aminomethyl-7-carbaguanine. Reaction R07605. No gene is listed for this step.

Further reactions
GTP => 2,5-Diamino-6-(5-phospho-D-ribosylamino)pyrimidin-4(3H)-one. GTP + 4 H2O <=> Formate + 2,5-Diamino-6-(5-phospho-D-ribosylamino)pyrimidin-4(3H)-one + 2 Orthophosphate (R00425, EC 3.5.4.25). Catalysed by 3,4-dihydroxy 2-butanone 4-phosphate synthase / GTP cyclohydrolase II: JZM60_13285.
7,8-Dihydroneopterin 3'-triphosphate => 6-Pyruvoyltetrahydropterin. 7,8-Dihydroneopterin 3'-triphosphate <=> 6-Pyruvoyltetrahydropterin + Triphosphate (R04286, EC 4.2.3.12). Catalysed by 6-pyruvoyltetrahydropterin/6-carboxytetrahydropterin synthase: queD.
GTP => (8S)-3',8-Cyclo-7,8-dihydroguanosine 5'-triphosphate. GTP + S-Adenosyl-L-methionine + Reduced acceptor <=> (8S)-3',8-Cyclo-7,8-dihydroguanosine 5'-triphosphate + 5'-Deoxyadenosine + L-Methionine + Acceptor (R09394, EC 4.1.99.22). Catalysed by GTP 3',8-cyclase: moaA (JZM60_00170), moaA (JZM60_07345).
(8S)-3',8-Cyclo-7,8-dihydroguanosine 5'-triphosphate => Precursor Z. (8S)-3',8-Cyclo-7,8-dihydroguanosine 5'-triphosphate + H2O <=> Precursor Z + Diphosphate (R11372, EC 4.6.1.17). Catalysed by cyclic pyranopterin monophosphate synthase: moaC (JZM60_00215).
Adenylated molybdopterin => Molybdoenzyme molybdenum cofactor. Adenylated molybdopterin + Molybdate <=> Molybdoenzyme molybdenum cofactor + AMP + H2O (R09735, EC 2.10.1.1). Catalysed by molybdopterin molybdotransferase: JZM60_00210.
4-(beta-D-Ribofuranosyl)aniline 5'-phosphate + 6-Hydroxymethyl-7,8-dihydropterin diphosphate => N-[(7,8-Dihydropterin-6-yl)methyl]-4-(beta-D-ribofuranosyl)aniline 5'-phosphate. 6-Hydroxymethyl-7,8-dihydropterin diphosphate + 4-(beta-D-Ribofuranosyl)aniline 5'-phosphate <=> N-[(7,8-Dihydropterin-6-yl)methyl]-4-(beta-D-ribofuranosyl)aniline 5'-phosphate + Diphosphate (R10339, EC 2.5.1.105). Catalysed by 7,8-dihydropterin-6-yl-methyl-4-(beta-D-ribofuranosyl)aminobenzene 5'-phosphate synthase: JZM60_03555.
Dihydrofolate <=> Folate. Dihydrofolate + NAD+ <=> Folate + NADH + H+ (R02235, EC 1.5.1.3). Catalysed by dihydrofolate reductase: JZM60_02710.
Folate => Tetrahydrofolate. Tetrahydrofolate + 2 NAD+ <=> Folate + 2 NADH + 2 H+ (R00937, EC 1.5.1.3). Catalysed by dihydrofolate reductase: JZM60_02710.
Tetrahydrofolate <=> THF-L-glutamate. ATP + Tetrahydrofolate + L-Glutamate <=> ADP + Orthophosphate + THF-L-glutamate (R00942, EC 6.3.2.17). Catalysed by dihydrofolate synthase / folylpolyglutamate synthase: JZM60_10345.
Folate => Tetrahydrofolate. Tetrahydrofolate + 2 NADP+ <=> Folate + 2 NADPH + 2 H+ (R00940, EC 1.5.1.3). Catalysed by dihydrofolate reductase: JZM60_02710.
Dihydrofolate <=> Folate. Dihydrofolate + NADP+ <=> Folate + NADPH + H+ (R02236, EC 1.5.1.3). Catalysed by dihydrofolate reductase: JZM60_02710.
7,8-Dihydrobiopterin => Tetrahydrobiopterin. Tetrahydrobiopterin + NADP+ <=> 7,8-Dihydrobiopterin + NADPH + H+ (R11765, EC 1.5.1.3). Catalysed by dihydrofolate reductase: JZM60_02710.
Molybdoenzyme molybdenum cofactor => Guanylyl molybdenum cofactor. Molybdoenzyme molybdenum cofactor + GTP <=> Guanylyl molybdenum cofactor + Diphosphate (R11581, EC 2.7.7.77). Catalysed by molybdopterin-guanine dinucleotide biosynthesis protein: mobAB (JZM60_07340).
Chorismate => 4-Amino-4-deoxychorismate. Chorismate + L-Glutamine <=> 4-Amino-4-deoxychorismate + L-Glutamate (R01716, EC 2.6.1.85). Catalysed by para-aminobenzoate synthetase / 4-amino-4-deoxychorismate lyase: pabB (JZM60_03135).
4-Amino-4-deoxychorismate => 4-Aminobenzoate. 4-Amino-4-deoxychorismate <=> 4-Aminobenzoate + Pyruvate (R05553, EC 4.1.3.38). Catalysed by para-aminobenzoate synthetase / 4-amino-4-deoxychorismate lyase: pabB.
THF-polyglutamate <=> THF-polyglutamate. ATP + THF-polyglutamate(n) + L-Glutamate <=> ADP + Orthophosphate + THF-polyglutamate(n+1) (R04241, EC 6.3.2.17). Catalysed by dihydrofolate synthase / folylpolyglutamate synthase: JZM60_10345.
